A KEGG organism pathway
Organism: Salinivirga cyanobacteriivorans (Prokaryotes > Bacteria > Bacteroidota > Salinivirga)
The steps and any description are KEGG's general ones. This genome's genes are matched to them by orthology.

## Genes
* recJ (L21SP5_02667): Single-stranded-DNA-specific exonuclease RecJ [K07462; EC 3.1.-.-]
* ssb (L21SP5_03241): Helix-destabilizing protein [K03111]
* recF (L21SP5_00444): DNA replication and repair protein RecF [K03629]
* recO (L21SP5_01999): Recombination protein O [K03584]
* recR (L21SP5_00884): Recombination protein RecR [K06187]
* recA (L21SP5_02959): Recombinase A [K03553]
* polA (L21SP5_01994): DNA polymerase I [K02335; EC 2.7.7.7]
* ruvA (L21SP5_01806): Holliday junction ATP-dependent DNA helicase RuvA [K03550]
* ruvB (L21SP5_01138): Holliday junction ATP-dependent DNA helicase RuvB [K03551; EC 5.6.2.4]
* ruvC (L21SP5_01645): Crossover junction endodeoxyribonuclease RuvC [K01159; EC 3.1.21.10]
* recG (L21SP5_03919): ATP-dependent DNA helicase RecG [K03655; EC 5.6.2.4]
* L21SP5_01401: Divergent AAA domain protein [K03655; EC 5.6.2.4]
* L21SP5_01947: HTH domain protein [K03655; EC 5.6.2.4]
* dnaE_2 (L21SP5_02484): DNA polymerase III subunit alpha [K02337; EC 2.7.7.7]
* dnaN (L21SP5_02650): DNA polymerase III subunit beta [K02338; EC 2.7.7.7]
* dnaX_2 (L21SP5_03413): DNA polymerase III subunit gamma/tau [K02343; EC 2.7.7.7]
* L21SP5_00549: DNA polymerase III subunit delta [K02340; EC 2.7.7.7]
* dnaX_1 (L21SP5_01911): DNA polymerase III subunit gamma/tau [K02341; EC 2.7.7.7]
* L21SP5_02596: DNA polymerase III, alpha subunit, Gram-positive type [K02342; EC 2.7.7.7]
* L21SP5_00302: hypothetical protein [K02342; EC 2.7.7.7]
* polC (L21SP5_03389): DNA polymerase III PolC-type [K02342; EC 2.7.7.7]
* priA (L21SP5_01547): Primosomal protein N' [K04066; EC 5.6.2.4]

This pathway is Homologous recombination - Salinivirga cyanobacteriivorans.
KEGG pathway blq03440
Class: Genetic Information Processing > Replication and repair
